Lipid metabolism > glycerolipid metabolism > glycerolipid degradation > triacylglycerol lipase activities > diacyl-/triacylglycerol lipase activities > lipase (ATGL)
Solanum lycopersicum, MapMan bin assignment (MapMan store resource 539)

Identifier: 5.2.10.1.2.4
Parent bin: Lipid metabolism > glycerolipid metabolism > glycerolipid degradation > triacylglycerol lipase activities > diacyl-/triacylglycerol lipase activities

Genes assigned to this bin (1):
- LOC101258309 (uncharacterized LOC101258309)
